Clusters of the STRING functional association network
Organism: Bradyrhizobium yuanmingense

Mixed, incl. Leucine binding, and Branched-chain amino acid ATP-binding cassette transporter: SCB08810.1, SCB08816.1, SCB08821.1, SCB08827.1, SCB08835.1, SCB27602.1, SCB27611.1, SCB27617.1, SCB27625.1, SCB27631.1, SCB42715.1, SCB42720.1, livF, SCB42730.1, SCB42735.1
Mixed, incl. Branched-chain amino acid ATP-binding cassette transporter, and Leu/Ile/Val-binding protein: SCB27602.1, SCB27611.1, SCB27617.1, SCB27625.1, SCB27631.1, SCB42715.1, SCB42720.1, livF, SCB42730.1, SCB42735.1
Branched-chain amino acid ATP-binding cassette transporter, and Leucine binding: SCB27602.1, SCB27611.1, SCB27617.1, SCB27625.1, SCB27631.1
Leu/Ile/Val-binding protein, and Branched-chain amino acid ATP-binding cassette transporter: SCB42715.1, SCB42720.1, livF, SCB42730.1, SCB42735.1
Glycosyl transferase family 41, and Tetratricopeptide repeat: SCB25056.1, SCB33619.1, SCB33624.1, SCB40288.1, SCB48022.1
Branched-chain amino acid ATP-binding cassette transporter, C-terminal, and High-affinity branched-chain amino acid transport system permease protein LivM-like: SCB08810.1, SCB08816.1, SCB08821.1, SCB08827.1, SCB08835.1
Mixed, incl. Receptor family ligand binding region, and Branched-chain amino acid transport: SCB34203.1, SCB34210.1, SCB34217.1, SCB34224.1, SCB48957.1, SCB48961.1
Leucine binding, and Branched-chain amino acid transport system / permease component: SCB23623.1, SCB23630.1, SCB23638.1, SCB23663.1, SCB23670.1, SCB23682.1, SCB23691.1, SCB23696.1, SCB23703.1, SCB23710.1, livG, SCB22053.1, SCB46726.1, SCB46737.1, SCB46740.1, SCB46743.1, SCB46746.1
Mixed, incl. Receptor family ligand binding region, and Branched-chain amino acid transport: SCB46726.1, SCB46737.1, SCB46740.1, SCB46743.1, SCB46746.1
Mixed, incl. High-affinity branched-chain amino acid transport system permease protein LivM-like, and Branched-chain amino acid ATP-binding cassette transporter, C-terminal: SCB23691.1, SCB23696.1, SCB23703.1, SCB23710.1, livG
Mixed, incl. ABC transporter, permease, and Branched-chain amino acid ATP-binding cassette transporter, C-terminal: SCB10532.1, SCB10539.1, SCB10545.1, SCB10551.1, SCB10557.1, SCB10563.1, SCB07183.1, SCB07191.1, SCB07195.1, SCB07204.1, SCB07211.1, SCB17787.1, SCB17793.1, SCB17800.1, SCB17805.1, SCB17811.1, SCB19127.1, SCB19237.1, SCB19243.1, SCB19255.1, SCB19263.1, SCB50488.1, SCB50475.1, SCB50480.1, SCB50483.1, SCB50485.1
Mixed, incl. ABC transporter, permease, and Branched-chain amino acid ATP-binding cassette transporter, C-terminal: SCB10532.1, SCB10539.1, SCB10545.1, SCB10551.1, SCB10557.1, SCB10563.1, SCB19127.1, SCB19237.1, SCB19243.1, SCB19255.1, SCB19263.1, SCB50488.1, SCB50475.1, SCB50480.1, SCB50483.1, SCB50485.1
Mixed, incl. Branched-chain amino acid ATP-binding cassette transporter, and High-affinity branched-chain amino acid transport system permease protein LivM-like: SCB19127.1, SCB19237.1, SCB19243.1, SCB19255.1, SCB19263.1, SCB50488.1, SCB50475.1, SCB50480.1, SCB50483.1, SCB50485.1
Mixed, incl. Branched-chain amino acid ATP-binding cassette transporter, and High-affinity branched-chain amino acid transport system permease protein LivM-like: SCB50488.1, SCB50475.1, SCB50480.1, SCB50483.1, SCB50485.1
Mixed, incl. High-affinity branched-chain amino acid transport system permease protein LivM-like, and Branched-chain amino acid ATP-binding cassette transporter, C-terminal: SCB19127.1, SCB19237.1, SCB19243.1, SCB19255.1, SCB19263.1
Mixed, incl. Leu/Ile/Val-binding protein, and High-affinity branched-chain amino acid transport system permease protein LivM-like: SCB10532.1, SCB10539.1, SCB10545.1, SCB10551.1, SCB10563.1
Mixed, incl. High-affinity branched-chain amino acid transport system permease protein LivM-like, and Branched-chain amino acid ATP-binding cassette transporter, C-terminal: SCB07183.1, SCB07191.1, SCB07195.1, SCB07204.1, SCB07211.1, SCB17787.1, SCB17793.1, SCB17800.1, SCB17805.1, SCB17811.1
Mixed, incl. High-affinity branched-chain amino acid transport system permease protein LivM-like, and Branched-chain amino acid ATP-binding cassette transporter, C-terminal: SCB07183.1, SCB07191.1, SCB07195.1, SCB07204.1, SCB07211.1
Mixed, incl. Amide binding, and High-affinity branched-chain amino acid transport system permease protein LivM-like: SCB17787.1, SCB17793.1, SCB17800.1, SCB17805.1, SCB17811.1
Mixed, incl. Periplasmic binding protein, and High-affinity branched-chain amino acid transport system permease protein LivM-like: SCB50516.1, SCB50520.1, SCB50523.1, SCB50525.1, SCB50528.1, SCB50531.1
Mixed, incl. Leu/Ile/Val-binding protein, and High-affinity branched-chain amino acid transport system permease protein LivM-like: SCB19150.1, SCB19157.1, SCB19165.1, SCB19172.1, SCB19181.1
Mixed, incl. High-affinity branched-chain amino acid transport system permease protein LivM-like, and Branched-chain amino acid ATP-binding cassette transporter, C-terminal: SCB44428.1, SCB44433.1, livF-2, SCB44442.1, SCB44447.1
Mixed, incl. Amide binding, and Protein of unknown function (DUF2848): SCB42894.1, SCB42899.1, SCB42904.1, SCB42910.1, SCB42914.1, SCB42919.1, SCB42923.1, SCB46758.1, SCB46761.1, SCB46765.1, SCB46768.1, SCB46772.1
Mixed, incl. Periplasmic binding protein, and Branched-chain amino acid transport: SCB42894.1, SCB42899.1, SCB42904.1, SCB42910.1, SCB42914.1
Mixed, incl. Leu/Ile/Val-binding protein, and High-affinity branched-chain amino acid transport system permease protein LivM-like: SCB46758.1, SCB46761.1, SCB46765.1, SCB46768.1, SCB46772.1
Mixed, incl. High-affinity branched-chain amino acid transport system permease protein LivM-like, and Branched-chain amino acid ATP-binding cassette transporter, C-terminal: SCB29997.1, SCB30004.1, SCB30010.1, SCB30016.1, SCB30023.1
Mixed, incl. ABC transporter, urea, permease protein, UrtC, and ABC transporter, urea, ATP-binding protein, UrtD: SCB18351.1, SCB18357.1, SCB18366.1, SCB18373.1, SCB18381.1, SCB23994.1, SCB23998.1, SCB24002.1, SCB24005.1, SCB24008.1, SCB41446.1, SCB41450.1, SCB41454.1, SCB41459.1, SCB41464.1, SCB41469.1, SCB41473.1
Mixed, incl. ABC transporter, urea, permease protein, UrtC, and ABC transporter, urea, ATP-binding protein, UrtD: SCB18351.1, SCB18357.1, SCB18366.1, SCB18373.1, SCB18381.1, SCB23994.1, SCB23998.1, SCB24002.1, SCB24005.1, SCB24008.1
Mixed, incl. ABC transporter, urea, permease protein, UrtC, and ABC transporter, urea, ATP-binding protein, UrtD: SCB23994.1, SCB23998.1, SCB24002.1, SCB24005.1, SCB24008.1
Mixed, incl. ABC transporter, urea, permease protein, UrtC, and ABC transporter, urea, ATP-binding protein, UrtD: SCB18351.1, SCB18357.1, SCB18366.1, SCB18373.1, SCB18381.1
Mixed, incl. Leu/Ile/Val-binding protein, and High-affinity branched-chain amino acid transport system permease protein LivM-like: SCB41454.1, SCB41459.1, SCB41464.1, SCB41469.1, SCB41473.1
Mixed, incl. Pyridine-containing compound catabolic process, and Periplasmic binding protein: SCB28921.1, SCB28926.1, SCB28932.1, SCB28937.1, SCB28943.1, SCB28948.1, SCB28954.1, SCB28958.1, SCB28964.1, SCB28979.1
Mixed, incl. Periplasmic binding protein, and High-affinity branched-chain amino acid transport system permease protein LivM-like: SCB28937.1, SCB28943.1, SCB28948.1, SCB28954.1, SCB28958.1
Mostly uncharacterized, incl. Peptidase S49, and GIY-YIG endonuclease: SCB12303.1, SCB16230.1, rsmI, SCB16243.1, SCB17330.1, SCB40557.1, SCB44009.1, SCB44013.1, SCB44028.1, SCB44032.1, SCB44036.1, SCB44039.1
Mixed, incl. GIY-YIG endonuclease, and Protein of unknown function (DUF559): SCB12303.1, SCB17330.1, SCB40557.1, SCB44028.1, SCB44032.1
Peptidase S1C, and MaoC-like dehydratase domain: SCB10265.1, SCB11042.1, SCB07232.1, SCB12799.1, fur-2, SCB14553.1, SCB14676.1, SCB17429.1, SCB26137.1, SCB26145.1, SCB26168.1, SCB29183.1, SCB27951.1, hfq, SCB39249.1, SCB39254.1, SCB39260.1, SCB44357.1, SCB45783.1, SCB48864.1, SCB52199.1
Peptidase S1C, and MaoC-like dehydratase domain: SCB10265.1, SCB11042.1, SCB07232.1, SCB12799.1, SCB14676.1, SCB17429.1, SCB29183.1, SCB27951.1, SCB39249.1, SCB39254.1, SCB39260.1, SCB44357.1, SCB45783.1, SCB52199.1
Mixed, incl. Aldehyde oxidase and xanthine dehydrogenase, a/b hammerhead domain, and [2Fe-2S]-binding: SCB10167.1, SCB10174.1, SCB06851.1, SCB06855.1, SCB06858.1, SCB15747.1, SCB15755.1, SCB16183.1, SCB17385.1, SCB17390.1, SCB26177.1, SCB28911.1, SCB28916.1, SCB29603.1, SCB27540.1, SCB27549.1, SCB27555.1, SCB27874.1, SCB27881.1, SCB27889.1, SCB27897.1, pncA, SCB41748.1, SCB41751.1, SCB41753.1, SCB41757.1, pncB, SCB43509.1, SCB43513.1, SCB43517.1, SCB42391.1, SCB42395.1, SCB42398.1, SCB47021.1, SCB47025.1, SCB47029.1, SCB47032.1, SCB47036.1, SCB48427.1, SCB48430.1, SCB48434.1, SCB48437.1, SCB48708.1, SCB48713.1, SCB48718.1, SCB49290.1, SCB49298.1, SCB49303.1, SCB49308.1, SCB49312.1, SCB49317.1, SCB49322.1, SCB49327.1, SCB50320.1
Mixed, incl. Aldehyde oxidase/xanthine dehydrogenase, a/b hammerhead, and FAD binding domain in molybdopterin dehydrogenase: SCB10167.1, SCB10174.1, SCB06851.1, SCB06855.1, SCB06858.1, SCB15747.1, SCB15755.1, SCB17385.1, SCB17390.1, SCB26177.1, SCB29603.1, SCB27874.1, SCB27881.1, SCB27889.1, SCB27897.1, SCB41748.1, SCB41751.1, SCB41753.1, SCB41757.1, SCB43509.1, SCB43513.1, SCB43517.1, SCB42391.1, SCB42395.1, SCB42398.1, SCB47021.1, SCB47025.1, SCB47029.1, SCB47032.1, SCB47036.1, SCB48427.1, SCB48430.1, SCB48434.1, SCB48437.1, SCB48708.1, SCB48713.1, SCB48718.1, SCB49290.1, SCB49298.1, SCB49303.1, SCB49308.1, SCB49312.1, SCB49317.1, SCB49322.1, SCB49327.1, SCB50320.1
Mixed, incl. Aldehyde oxidase/xanthine dehydrogenase, a/b hammerhead, and FAD binding domain in molybdopterin dehydrogenase: SCB10167.1, SCB10174.1, SCB06851.1, SCB06855.1, SCB06858.1, SCB15747.1, SCB15755.1, SCB17385.1, SCB17390.1, SCB26177.1, SCB29603.1, SCB27874.1, SCB27881.1, SCB27889.1, SCB27897.1, SCB41748.1, SCB41751.1, SCB41753.1, SCB41757.1, SCB43509.1, SCB43513.1, SCB43517.1, SCB42391.1, SCB42395.1, SCB42398.1, SCB47021.1, SCB47025.1, SCB47029.1, SCB47032.1, SCB47036.1, SCB49290.1, SCB49298.1, SCB49303.1, SCB49308.1, SCB49312.1, SCB49317.1, SCB49322.1, SCB49327.1, SCB50320.1
